Clusters of the STRING functional association network
Organism: Microstroma glucosiphilum
Each line gives the genes, then the name.

BCV69DRAFT_285549, BCV69DRAFT_313333, BCV69DRAFT_143207, BCV69DRAFT_138254, BCV69DRAFT_280742, BCV69DRAFT_254809 -> Checkpoint clamp complex, and DNA clamp loader activity
BCV69DRAFT_90186, BCV69DRAFT_284789, BCV69DRAFT_300363, BCV69DRAFT_283490, BCV69DRAFT_293358, BCV69DRAFT_281288 -> Mixed, incl. DNA translocase activity, and AAA domain
BCV69DRAFT_284885, BCV69DRAFT_314569, BCV69DRAFT_287952, BCV69DRAFT_283744, BCV69DRAFT_252073, BCV69DRAFT_40784, FEN1, BCV69DRAFT_283987, BCV69DRAFT_313755, BCV69DRAFT_282748, BCV69DRAFT_277889, BCV69DRAFT_314509, BCV69DRAFT_282821, BCV69DRAFT_283137, BCV69DRAFT_314160, BCV69DRAFT_247634, BCV69DRAFT_282211, BCV69DRAFT_51826, BCV69DRAFT_311853, BCV69DRAFT_155548, BCV69DRAFT_268333, BCV69DRAFT_281277, BCV69DRAFT_281434, BCV69DRAFT_280365, BCV69DRAFT_281240, BCV69DRAFT_280948, BCV69DRAFT_258432, BCV69DRAFT_281204, BCV69DRAFT_305740, BCV69DRAFT_281020, BCV69DRAFT_280078 -> Polymerase switching, and DNA-directed DNA polymerase activity
BCV69DRAFT_314569, BCV69DRAFT_287952, BCV69DRAFT_252073, FEN1, BCV69DRAFT_283137, BCV69DRAFT_314160, BCV69DRAFT_247634, BCV69DRAFT_51826, BCV69DRAFT_311853, BCV69DRAFT_155548, BCV69DRAFT_268333, BCV69DRAFT_281277, BCV69DRAFT_281240, BCV69DRAFT_280948, BCV69DRAFT_258432, BCV69DRAFT_281204, BCV69DRAFT_305740, BCV69DRAFT_281020 -> Polymerase switching, and Epsilon DNA polymerase complex
BCV69DRAFT_314569, BCV69DRAFT_287952, BCV69DRAFT_252073, FEN1, BCV69DRAFT_247634, BCV69DRAFT_51826, BCV69DRAFT_311853, BCV69DRAFT_155548, BCV69DRAFT_281240, BCV69DRAFT_280948, BCV69DRAFT_258432 -> Polymerase switching, and Cohesin loading
BCV69DRAFT_314569, BCV69DRAFT_287952, BCV69DRAFT_155548, BCV69DRAFT_281240, BCV69DRAFT_258432 -> DNA replication factor C complex
BCV69DRAFT_283137, BCV69DRAFT_314160, BCV69DRAFT_268333, BCV69DRAFT_281277, BCV69DRAFT_281204, BCV69DRAFT_305740, BCV69DRAFT_281020 -> DNA replication initiation
BCV69DRAFT_313755, BCV69DRAFT_277889, BCV69DRAFT_314509, BCV69DRAFT_282211, BCV69DRAFT_281434, BCV69DRAFT_280365 -> Error-free translesion synthesis
BCV69DRAFT_278291, BCV69DRAFT_281796, BCV69DRAFT_250376, BCV69DRAFT_297741, BCV69DRAFT_313083, BCV69DRAFT_281091, BCV69DRAFT_108288, BCV69DRAFT_280694, BCV69DRAFT_280915, BCV69DRAFT_310034 -> Mismatched DNA binding
BCV69DRAFT_278291, BCV69DRAFT_281796, BCV69DRAFT_297741, BCV69DRAFT_280694, BCV69DRAFT_280915 -> DNA mismatch repair protein MutS, clamp, and MutLalpha complex
BCV69DRAFT_252667, BCV69DRAFT_301497, BCV69DRAFT_47207, MCM7, BCV69DRAFT_273972, BCV69DRAFT_284988, BCV69DRAFT_250158, BCV69DRAFT_277843, BCV69DRAFT_299053, BCV69DRAFT_283098, BCV69DRAFT_282949, BCV69DRAFT_289765, BCV69DRAFT_190184, BCV69DRAFT_144422, BCV69DRAFT_283381, BCV69DRAFT_292907, BCV69DRAFT_276208, BCV69DRAFT_280495, BCV69DRAFT_310857, BCV69DRAFT_266296, BCV69DRAFT_279903, BCV69DRAFT_286672, BCV69DRAFT_291648, BCV69DRAFT_279516, BCV69DRAFT_280120 -> DNA replication preinitiation complex, and CDC6 association with the ORC:origin complex
BCV69DRAFT_47207, MCM7, BCV69DRAFT_273972, BCV69DRAFT_299053, BCV69DRAFT_283098, BCV69DRAFT_282949, BCV69DRAFT_289765, BCV69DRAFT_283381, BCV69DRAFT_292907, BCV69DRAFT_266296, BCV69DRAFT_279903 -> Double-strand break repair via break-induced replication, and GINS complex protein
BCV69DRAFT_47207, MCM7, BCV69DRAFT_273972, BCV69DRAFT_289765, BCV69DRAFT_283381, BCV69DRAFT_266296 -> MCM domain
BCV69DRAFT_252667, BCV69DRAFT_301497, BCV69DRAFT_250158, BCV69DRAFT_277843, BCV69DRAFT_190184, BCV69DRAFT_144422, BCV69DRAFT_276208, BCV69DRAFT_280495, BCV69DRAFT_310857, BCV69DRAFT_286672, BCV69DRAFT_279516, BCV69DRAFT_280120 -> CDC6 association with the ORC:origin complex, and Twin BRCT domain
BCV69DRAFT_250158, BCV69DRAFT_277843, BCV69DRAFT_144422, BCV69DRAFT_280495, BCV69DRAFT_310857, BCV69DRAFT_286672, BCV69DRAFT_280120 -> CDC6 association with the ORC:origin complex
BCV69DRAFT_285761, BCV69DRAFT_274367, BCV69DRAFT_264024, BCV69DRAFT_43459, BCV69DRAFT_300084, BCV69DRAFT_283917, BCV69DRAFT_294004, BCV69DRAFT_232453, BCV69DRAFT_282480, BCV69DRAFT_298782, BCV69DRAFT_292702, BCV69DRAFT_281802, BCV69DRAFT_141137, BCV69DRAFT_280576, BCV69DRAFT_309439, BCV69DRAFT_147418, BCV69DRAFT_107966 -> Nonhomologous End-Joining (NHEJ), and Non-homologous end-joining
BCV69DRAFT_285761, BCV69DRAFT_264024, BCV69DRAFT_300084, BCV69DRAFT_283917, BCV69DRAFT_294004, BCV69DRAFT_232453, BCV69DRAFT_298782, BCV69DRAFT_281802, BCV69DRAFT_280576, BCV69DRAFT_309439, BCV69DRAFT_147418, BCV69DRAFT_107966 -> Double-strand break repair via nonhomologous end joining, and Cyclin PHO80-like
BCV69DRAFT_264024, BCV69DRAFT_300084, BCV69DRAFT_283917, BCV69DRAFT_298782, BCV69DRAFT_280576, BCV69DRAFT_309439, BCV69DRAFT_147418 -> Double-strand break repair via nonhomologous end joining, and XPG I-region
UNG1, BCV69DRAFT_294738, BCV69DRAFT_287727, BCV69DRAFT_283677, BCV69DRAFT_280066 -> DNA-(apurinic or apyrimidinic site) endonuclease activity
BCV69DRAFT_235338, BCV69DRAFT_263978, BCV69DRAFT_300922, BCV69DRAFT_273442, BCV69DRAFT_283429, BCV69DRAFT_271307, BCV69DRAFT_284101, BCV69DRAFT_283360, BCV69DRAFT_222404, BCV69DRAFT_281769, BCV69DRAFT_283941, BCV69DRAFT_281978, BCV69DRAFT_281306, BCV69DRAFT_246772, BCV69DRAFT_281373, BCV69DRAFT_235637, BCV69DRAFT_280730, BCV69DRAFT_254295, BCV69DRAFT_291846, BCV69DRAFT_298031 -> Mixed, incl. Protein kinase CK2 complex, and G1/S DNA Damage Checkpoints
BCV69DRAFT_235338, BCV69DRAFT_263978, BCV69DRAFT_271307, BCV69DRAFT_281769, BCV69DRAFT_281373, BCV69DRAFT_254295 -> Polo-like kinase mediated events, and Protein arginine N-methyltransferase
BCV69DRAFT_300922, BCV69DRAFT_283429, BCV69DRAFT_283360, BCV69DRAFT_222404, BCV69DRAFT_283941, BCV69DRAFT_281306, BCV69DRAFT_246772, BCV69DRAFT_235637, BCV69DRAFT_291846, BCV69DRAFT_298031 -> Protein kinase CK2 complex, and Protein tyrosine/serine/threonine phosphatase activity
BCV69DRAFT_283941, BCV69DRAFT_246772, BCV69DRAFT_235637, BCV69DRAFT_291846, BCV69DRAFT_298031 -> Protein kinase CK2 complex
BCV69DRAFT_285532, BCV69DRAFT_299929, BCV69DRAFT_299930, BCV69DRAFT_283489, BCV69DRAFT_26359, BCV69DRAFT_283153, BCV69DRAFT_173131, BCV69DRAFT_173169, BCV69DRAFT_173168, BCV69DRAFT_283682, BCV69DRAFT_232478, BCV69DRAFT_280179 -> Mixed, incl. RNA-DNA hybrid ribonuclease activity, and HD/PDEase domain
BCV69DRAFT_285532, BCV69DRAFT_299929, BCV69DRAFT_26359, BCV69DRAFT_173131, BCV69DRAFT_280179 -> RNase H, and HD/PDEase domain
BCV69DRAFT_283489, BCV69DRAFT_283153, BCV69DRAFT_173169, BCV69DRAFT_283682, BCV69DRAFT_232478 -> Ribonuclease H2 complex, and Caulimovirus viroplasmin
BCV69DRAFT_285654, BCV69DRAFT_250949, BCV69DRAFT_272775, BCV69DRAFT_294525, BCV69DRAFT_209038, BCV69DRAFT_282808, BCV69DRAFT_283332, BCV69DRAFT_282071, BCV69DRAFT_282452, BCV69DRAFT_133951, BCV69DRAFT_283370, BCV69DRAFT_280903, BCV69DRAFT_247836, BCV69DRAFT_233971, BCV69DRAFT_288946, BCV69DRAFT_281962, BCV69DRAFT_302948 -> Mixed, incl. Nucleosome assembly, and Sterol binding
BCV69DRAFT_250949, BCV69DRAFT_209038, BCV69DRAFT_282808, BCV69DRAFT_283332, BCV69DRAFT_282071, BCV69DRAFT_282452, BCV69DRAFT_283370, BCV69DRAFT_280903, BCV69DRAFT_247836, BCV69DRAFT_288946, BCV69DRAFT_281962, BCV69DRAFT_302948 -> Mixed, incl. Nucleosome assembly, and Repressor
BCV69DRAFT_209038, BCV69DRAFT_282071, BCV69DRAFT_280903, BCV69DRAFT_288946, BCV69DRAFT_302948 -> CAF-1 complex, and Histone-binding protein RBBP4, N-terminal
BCV69DRAFT_250169, BCV69DRAFT_278183, BCV69DRAFT_212956, BCV69DRAFT_284170, BCV69DRAFT_269201, BCV69DRAFT_310230, BCV69DRAFT_309714 -> Regulation of transcription involved in G1/S transition of mitotic cell cycle, and SUR7/PalI family
BCV69DRAFT_126915, BCV69DRAFT_262857, BCV69DRAFT_299974, BCV69DRAFT_247183, BCV69DRAFT_238666, BCV69DRAFT_281148, BCV69DRAFT_12144, BCV69DRAFT_280283, BCV69DRAFT_233938, BCV69DRAFT_280475 -> Mixed, incl. Cyclin PHO80-like, and SPX domain
BCV69DRAFT_126915, BCV69DRAFT_262857, BCV69DRAFT_238666, BCV69DRAFT_12144, BCV69DRAFT_280475 -> Domain of unknown function DUF202, and Cyclin PHO80-like
BCV69DRAFT_301542, BCV69DRAFT_285418, BCV69DRAFT_243027, BCV69DRAFT_252694, BCV69DRAFT_273240, BCV69DRAFT_284924, BCV69DRAFT_299960, BCV69DRAFT_33071, BCV69DRAFT_234582, BCV69DRAFT_284104, BCV69DRAFT_287910, BCV69DRAFT_290456, BCV69DRAFT_260536, BCV69DRAFT_259154, BCV69DRAFT_290924, BCV69DRAFT_282875, BCV69DRAFT_269966, BCV69DRAFT_287499, BCV69DRAFT_281612, BCV69DRAFT_290795, BCV69DRAFT_282060, BCV69DRAFT_281777, BCV69DRAFT_280263, BCV69DRAFT_280380, BCV69DRAFT_102717, BCV69DRAFT_105506, BCV69DRAFT_310593, BCV69DRAFT_256501, BCV69DRAFT_279446, BCV69DRAFT_280257, BCV69DRAFT_244289, BCV69DRAFT_1103, BCV69DRAFT_279598, BCV69DRAFT_279596, BCV69DRAFT_279849, BCV69DRAFT_279503, BCV69DRAFT_279615 -> Cytosolic large ribosomal subunit
BCV69DRAFT_285418, BCV69DRAFT_243027, BCV69DRAFT_252694, BCV69DRAFT_273240, BCV69DRAFT_299960, BCV69DRAFT_33071, BCV69DRAFT_234582, BCV69DRAFT_284104, BCV69DRAFT_287910, BCV69DRAFT_290456, BCV69DRAFT_260536, BCV69DRAFT_259154, BCV69DRAFT_290924, BCV69DRAFT_282875, BCV69DRAFT_287499, BCV69DRAFT_281612, BCV69DRAFT_282060, BCV69DRAFT_281777, BCV69DRAFT_280380, BCV69DRAFT_102717, BCV69DRAFT_310593, BCV69DRAFT_256501, BCV69DRAFT_279446, BCV69DRAFT_280257, BCV69DRAFT_1103, BCV69DRAFT_279598, BCV69DRAFT_279596, BCV69DRAFT_279849, BCV69DRAFT_279503, BCV69DRAFT_279615 -> Cytosolic large ribosomal subunit
BCV69DRAFT_285418, BCV69DRAFT_243027, BCV69DRAFT_252694, BCV69DRAFT_273240, BCV69DRAFT_299960, BCV69DRAFT_33071, BCV69DRAFT_284104, BCV69DRAFT_287910, BCV69DRAFT_259154, BCV69DRAFT_290924, BCV69DRAFT_282875, BCV69DRAFT_281612, BCV69DRAFT_282060, BCV69DRAFT_280380, BCV69DRAFT_102717, BCV69DRAFT_310593, BCV69DRAFT_256501, BCV69DRAFT_279446, BCV69DRAFT_280257, BCV69DRAFT_1103, BCV69DRAFT_279598, BCV69DRAFT_279596, BCV69DRAFT_279849, BCV69DRAFT_279503, BCV69DRAFT_279615 -> Cytosolic large ribosomal subunit
BCV69DRAFT_285418, BCV69DRAFT_243027, BCV69DRAFT_252694, BCV69DRAFT_273240, BCV69DRAFT_299960, BCV69DRAFT_259154, BCV69DRAFT_290924, BCV69DRAFT_282875, BCV69DRAFT_282060, BCV69DRAFT_102717, BCV69DRAFT_310593, BCV69DRAFT_256501, BCV69DRAFT_279446, BCV69DRAFT_279598, BCV69DRAFT_279596, BCV69DRAFT_279503 -> Cytosolic large ribosomal subunit
BCV69DRAFT_33071, BCV69DRAFT_284104, BCV69DRAFT_287910, BCV69DRAFT_281612, BCV69DRAFT_280380, BCV69DRAFT_280257, BCV69DRAFT_1103, BCV69DRAFT_279849, BCV69DRAFT_279615 -> Mixed, incl. Ribosomal protein L2, domain 2, and Ribosomal protein L6
BCV69DRAFT_285552, BCV69DRAFT_284921, BCV69DRAFT_253233, BCV69DRAFT_284865, BCV69DRAFT_300077, BCV69DRAFT_313615, BCV69DRAFT_283722, BCV69DRAFT_232495, BCV69DRAFT_312487, BCV69DRAFT_282786, BCV69DRAFT_283819, BCV69DRAFT_285012, BCV69DRAFT_299454, BCV69DRAFT_237045, BCV69DRAFT_312354, A0A316U7Z7, BCV69DRAFT_282942, BCV69DRAFT_298564, BCV69DRAFT_246948, BCV69DRAFT_281081, BCV69DRAFT_282370, BCV69DRAFT_298028, BCV69DRAFT_296963, BCV69DRAFT_279774, BCV69DRAFT_243779, BCV69DRAFT_275976 -> Swr1 complex, and Regulation of TP53 Activity through Acetylation
BCV69DRAFT_234582, BCV69DRAFT_290456, BCV69DRAFT_260536, BCV69DRAFT_287499, BCV69DRAFT_281777 -> Mixed, incl. Ribosomal protein S9, and Ribosomal protein S19
BCV69DRAFT_301542, BCV69DRAFT_284924, BCV69DRAFT_269966, BCV69DRAFT_290795, BCV69DRAFT_280263, BCV69DRAFT_105506, BCV69DRAFT_244289 -> Mixed, incl. Ribosomal L28e/Mak16, and Ribosomal protein L7Ae/L30e/S12e/Gadd45
